Organism: Xanthomonas oryzae pv. oryzae PXO99A, genome GCF_000019585.2 (Gammaproteobacteria); 1 of 6 orthologous groups of one pathway present.

- RnfB, Na+-translocating ferredoxin:NAD+ oxidoreductase RNF, RnfB subunit (COG2878; EC 7.2.1.2): PXO_RS14130 (WP_012445213.1, 142 aa)
  2 reduced [2Fe-2S]-[ferredoxin] + Na(+)(in) + NAD(+) + H(+) = 2 oxidized [2Fe-2S]-[ferredoxin] + Na(+)(out) + NADH
Not found in this genome: RnfA (COG4657), RnfC (COG4656), RnfD (COG4658), RnfE (COG4660), RnfG (COG4659)

Pathway or system: Na+-translocating Fd:NADH oxidoreductase.
